A KEGG organism pathway
Organism: Pteropus alecto (black flying fox) (Eukaryotes > Animals > Mammals > Chiroptera)
The steps and any description are KEGG's general ones. This genome's genes are matched to them by orthology.

Interactions and regulation (reference wiring, genes placed by orthology)
Key: -> activation, -| inhibition, => induced expression, =| repressed expression, --- binding, -+- dissociation, ..> indirect effect, -/- lost interaction, ... state change.
the complex of WASF1 + ABI2 + BRK1 + NCKAP1/NCKAP1L + CYFIP2/CYFIP1 -> ARPC5 group (ARPC5, ARPC5L, ARPC4, ARPC3, ARPC1A, ARPC1B, ACTR3, ACTR3B, ACTR2, ARPC2)
ARPC5 group -> ACTG1/ACTB
WNT16 group (WNT16, WNT4, WNT1, WNT2B, WNT2, WNT3, WNT3A, WNT5B, WNT5A, WNT6, WNT7A, WNT7B, WNT8B, WNT8A, WNT10A, WNT10B, WNT11, WNT9A, 102885223 [WNT9]) -> the complex of LRP6/LRP5 + FZD9 group (FZD9, FZD10, FZD2, FZD8, FZD5, FZD3, FZD7, FZD1, FZD4, FZD6)
the complex of LRP6/LRP5 + FZD9 group -> DVL2/DVL1/DVL3
DVL2/DVL1/DVL3 -| the complex of GSK3B + AXIN1/AXIN2 + APC/APC2
CDH2 group (CDH2, CDH3, CDH4, CDH5, CDH7, CDH8, CDH11, CDH12, CDH13, CDH15, CDH16, CDH17, CDH18, CDH20, CDH19, CDH22, CDH1, 102896762 [CDH10], 102896542 [CDH23]) -+- CTNND1/CTNND2; CTNNB1
CTNND1/CTNND2 -> VAV1/VAV2/VAV3
CTNND1/CTNND2 -| RHOA
VAV1/VAV2/VAV3 -> CDC42; RAC1/RAC2/RAC3
RHOA -> ROCK1/ROCK2
ROCK1/ROCK2 -> CHUK/IKBKB/IKBKG (indirect effect)
CHUK/IKBKB/IKBKG phosphorylates NFKBIA
NFKBIA -+- the complex of NFKB1 + RELA
CTNNB1 -> CTNNB1 (indirect effect)
CTNNB1 -+- CTNNA3/CTNNA1/CTNNA2
CTNNB1 -> the complex of LEF1 group (LEF1, TCF7, TCF7L2, TCF7L1) + EP300/CREBBP
CTNNA3/CTNNA1/CTNNA2 -| CHUK/IKBKB/IKBKG
GSK3B -| CTNNB1 (phosphorylation)
the complex of PCDHAC1 group (PCDHAC1, PCDHAC2, 102890116 [PCDHA], 102890369 [PCDHA], 102890611 [PCDHA], 102890844 [PCDHA], 102891089 [PCDHA], 102891327 [PCDHA], 102891806 [PCDHA], 102892051 [PCDHA], 107195259 [PCDHA], 107195260 [PCDHA], 107196477 [PCDHA], 112471913 [PCDHA]) + PCDHB6 group (PCDHB6, PCDHB8, 102889108 [PCDHB], 107196495 [PCDHB], 107196502 [PCDHB]) + 112471911 [PCDHGB] -| PTK2B; PTK2
PTK2B -| RAC1/RAC2/RAC3
PTK2B -| GSK3B (phosphorylation)
RAC1/RAC2/RAC3 -> WASF1
112471911 [PCDHGB] -| CTNNB1
AXIN1/AXIN2 -> the complex of GSK3B + APC/APC2 + CSNK1A1
PPP1R1B -| PPP1CB/PPP1CC/PPP1CA
CDH2 group --- CTNNB1; JUP; CTNND1/CTNND2
CDH2 group -> EGFR/ERBB2; FGFR1; MET; FLT4/KDR; IGF1R; PDGFRA/PDGFRB
CTNND1/CTNND2 -> ARHGAP35
ARHGAP35 -| RHOA
JUP --- CTNNA3/CTNNA1/CTNNA2
CTNNA3/CTNNA1/CTNNA2 --- AJUBA/LIMD1/WTIP; ACTG1/ACTB; AFDN group (AFDN, LIMA1, TJP1, VCL, ACTN4, ACTN1, 102882001 [FMN1])
CTNNA3/CTNNA1/CTNNA2 -> the complex of WWC1 + NF2
AJUBA/LIMD1/WTIP -> the complex of TEAD2 group (TEAD2, TEAD1, TEAD4, TEAD3) + YAP1/WWTR1 (indirect effect)
AJUBA/LIMD1/WTIP -| the complex of LATS2/LATS1 + MOB1A/MOB1B
the complex of LATS2/LATS1 + MOB1A/MOB1B -| the complex of TEAD2 group + YAP1/WWTR1 (phosphorylation)
AFDN group --- ACTG1/ACTB
CTNNB1 --- CTNNA3/CTNNA1/CTNNA2
WWC1 -> the complex of LATS2/LATS1 + MOB1A/MOB1B
NF2 -> the complex of SAV1 + STK3
the complex of SAV1 + STK3 -> LATS2/LATS1 (phosphorylation)
PCDH9 group (PCDH9, PCDH20, PCDH11X, PCDH1, PCDH7) -| PPP1CB/PPP1CC/PPP1CA; CTNNB1
PCDH10 group (PCDH10, PCDH18, PCDH19, PCDH17, PCDH12, 102880768 [PCDH12_17_18]) -> the complex of GSK3B + APC/APC2 + CSNK1A1 (indirect effect)
PCDH10 group -> TAOK1/TAOK3/TAOK2
PCDH10 group --- CDH2/CDH11
TAOK1/TAOK3/TAOK2 -> MAP2K3 (phosphorylation)
MAP2K3 -> MAPK13 group (MAPK13, MAPK11, MAPK12, MAPK14) (phosphorylation)
MAPK13 group -> the complex of CDH2 + PCDH10 group + TAOK1/TAOK3/TAOK2
EGFR/ERBB2 -> RRAS2 group (RRAS2, MRAS, HRAS, KRAS, NRAS, RRAS) (indirect effect)
RRAS2 group -> RAF1
RAF1 -> MAP2K1/MAP2K2 (phosphorylation)
MAP2K1/MAP2K2 -> MAPK3/MAPK1 (phosphorylation)
PCDH10 group --- CDH2; the complex of WASF1 + ABI2 + BRK1 + NCKAP1/NCKAP1L + CYFIP2/CYFIP1
the complex of WASF1 + ABI2 + BRK1 + NCKAP1/NCKAP1L + CYFIP2/CYFIP1 -> ARPC5 group
ACTG1/ACTB -> CDH2; GABRR3 group (GABRR3, GABRR2, GABRR1, GABRA3, GABRA5, GABRA6, GABRA2, GABRA1, GABRA4, GABRB3, GABRB2, GABRB1, GABRD, GABRE, GABRG1, GABRG2, GABRG3, GABRP, GABRQ) (indirect effect)
PCDH10 group --- GABRR3 group
DSG1 --- ERBIN
ERBIN -| SHOC2
SHOC2 -> RRAS2 group
DSG3 --- PKP1
PKP1 -| the complex of YWHAB group (YWHAB, YWHAZ, YWHAQ, YWHAE, YWHAH, YWHAG) + YAP1/WWTR1
PKP2 -> YAP1/WWTR1 (indirect effect)
102885755 [PCDH15] --- 102896542 [CDH23]
102896542 [CDH23] --- USH1C/USH1G
USH1C/USH1G --- MYO1A group (MYO1A, MYO1C, MYO1G, MYO1B, MYO1E, MYO1H, MYO1F, MYO1D, MYO7A)
102896542 [CDH23] --- 102885755 [PCDH15]
102885755 [PCDH15] --- the complex of LHFPL5 group (LHFPL5, LHFPL1, LHFPL4, LHFPL6, LHFPL2, LHFPL3) + TMIE + TMC2 group (TMC2, TMC4, TMC7, TMC5, TMC3, TMC8, TMC6, TMC1) + CIB2
WNT16 group -> the complex of LRP6/LRP5 + FZD9 group
the complex of LRP6/LRP5 + FZD9 group -> CTNNB1 (indirect effect)
CTNNB1 -> the complex of LEF1 group + EP300/CREBBP
the complex of DSG4 group (DSG4, DSG1, DSG2, DSG3) + DSC1/DSC2/DSC3 --- the complex of PKP3/PKP1/PKP2 + DSP + JUP
the complex of DSG4 group + DSC1/DSC2/DSC3 -> GJA1; SCN3B group (SCN3B, SCN1B, SCN2B, SCN4B, SCN5A) (indirect effect)
the complex of PKP3/PKP1/PKP2 + DSP + JUP --- KRT26 group (KRT26, KRT18, KRT25, KRT24, KRT32, KRT23, KRT15, KRT19, KRT36, KRT35, KRT40, KRT39, KRT20, KRT12, KRT10, KRT28, KRT27, KRT8, KRT78, KRT79, KRT4, KRT3, KRT77, KRT2, KRT1, KRT72, KRT74, KRT5, KRT6A, KRT7, KRT80, KRT82, DES, VIM, 102878037 [KRT1], 102878530 [KRT1], 102878791 [KRT1], 102891421 [KRT1], 102891661 [KRT1], 102891897 [KRT1], 102892644 [KRT1], 102893377 [KRT1], 102893625 [KRT1], 102893869 [KRT1], 102894109 [KRT1], 107196588 [KRT1], 102879454 [KRT2], 102880710 [KRT2], 102881681 [KRT2], 102882764 [KRT2], 102883434 [KRT2], 102883695 [KRT2], 102891094 [KRT2], 102891571 [KRT2], 102892550 [KRT2])
JUP -| CTNNB1
DCHS1/DCHS2 --- FAT4
FAT4 --- AMOTL1/AMOTL2; the complex of MPDZ + PALS1; ATN1/RERE
CELSR3/CELSR2/CELSR1 --- the complex of CELSR3/CELSR2/CELSR1 + VANGL2/VANGL1
FAT1/FAT2/FAT3 --- ATN1/RERE; ABI2 group (ABI2, NCKAP1, NCKAP1L, CYFIP2, CYFIP1, BRK1, WASF1); EVL/ENAH/VASP
VANGL2/VANGL1 -> PRICKLE1 group (PRICKLE1, PRICKLE4, PRICKLE3, PRICKLE2)
WNT5B/WNT5A/WNT11 -> the complex of CELSR3/CELSR2/CELSR1 + FZD9 group
the complex of CELSR3/CELSR2/CELSR1 + FZD9 group -> the complex of DVL2/DVL1/DVL3 + ANKRD6
the complex of DVL2/DVL1/DVL3 + ANKRD6 -> DAAM2/DAAM1
the complex of DVL2/DVL1/DVL3 + ANKRD6 -> RAC1/RAC2/RAC3 (indirect effect)
DAAM2/DAAM1 -+- RHOA
RHOA -> MAPK10/MAPK9/MAPK8 (indirect effect)
RAC1/RAC2/RAC3 -> MAPK10/MAPK9/MAPK8 (indirect effect)

Genes
WNT2B (102880959): protein Wnt-2b isoform X1 [K00182]
WNT2 (102885080): protein Wnt-2 [K00182]
WNT3 (102877979): proto-oncogene Wnt-3 [K00312]
WNT3A (102895795): protein Wnt-3a [K00312]
WNT4 (102888866): protein Wnt-4 [K00408]
WNT5B (102881682): protein Wnt-5b isoform X2 [K00444]
WNT5A (102890342): protein Wnt-5a isoform X5 [K00444]
WNT6 (102882368): protein Wnt-6 isoform X1 [K00445]
WNT7A (102888597): protein Wnt-7a [K00572]
WNT7B (102898026): protein Wnt-7b isoform X1 [K00572]
WNT8B (102878209): protein Wnt-8b [K00714]
WNT8A (102896480): protein Wnt-8a [K00714]
WNT9A (102884543): protein Wnt-9a [K01064]
102885223: protein Wnt-9b [K01064]
WNT10A (102882121): protein Wnt-10a [K01357]
WNT10B (102888263): protein Wnt-10b [K01357]
WNT11 (102877879): protein Wnt-11 [K01384]
WNT16 (102882050): LOW QUALITY PROTEIN: protein Wnt-16 [K01558]
APC (102880260): adenomatous polyposis coli protein isoform X3 [K02085]
APC2 (102891886): adenomatous polyposis coli protein 2 [K02085]
CTNNB1 (102880017): LOW QUALITY PROTEIN: catenin beta-1 [K02105]
AXIN1 (102878657): axin-1 isoform X1 [K02157]
FZD2 (102884150): frizzled-2 [K02235]
FZD3 (102890038): frizzled-3 isoform X1 [K02329]
DVL2 (102880039): segment polarity protein dishevelled homolog DVL-2 isoform X1 [K02353]
DVL1 (102881158): segment polarity protein dishevelled homolog DVL-1 isoform X1 [K02353]
DVL3 (102895469): segment polarity protein dishevelled homolog DVL-3 isoform X1 [K02353]
FZD4 (102892989): LOW QUALITY PROTEIN: frizzled-4 [K02354]
FZD8 (102877864): LOW QUALITY PROTEIN: frizzled-8 [K02375]
FZD5 (102883426): LOW QUALITY PROTEIN: frizzled-5 [K02375]
FZD6 (102890002): frizzled-6 [K02376]
FZD7 (102880538): frizzled-7 [K02432]
FZD1 (102895634): frizzled-1 [K02432]
NFKB1 (102880692): nuclear factor NF-kappa-B p105 subunit isoform X1 [K02580]
TCF7 (102885788): transcription factor 7 isoform X4 [K02620]
HRAS (102896270): GTPase HRas isoform X3 [K02833]
FZD9 (102878169): frizzled-9 [K02842]
FZD10 (102894135): frizzled-10 [K02842]
LRP6 (102878233): low-density lipoprotein receptor-related protein 6 [K03068]
LRP5 (102894479): low-density lipoprotein receptor-related protein 5 [K03068]
GSK3B (102882441): glycogen synthase kinase-3 beta isoform X4 [K03083; EC 2.7.11.26]
WNT1 (102888016): proto-oncogene Wnt-1 [K03209]
EGFR (102893495): epidermal growth factor receptor [K04361; EC 2.7.10.1]
FGFR1 (102898943): fibroblast growth factor receptor 1 isoform X9 [K04362; EC 2.7.10.1]
PDGFRA (102895362): platelet-derived growth factor receptor alpha isoform X1 [K04363; EC 2.7.10.1]
RAF1 (102893439): RAF proto-oncogene serine/threonine-protein kinase isoform X1 [K04366; EC 2.7.11.1]
MAP2K1 (102897122): dual specificity mitogen-activated protein kinase kinase 1 isoform X1 [K04368; EC 2.7.12.2]
MAP2K2 (102879034): dual specificity mitogen-activated protein kinase kinase 2 [K04369; EC 2.7.12.2]
MAPK3 (102885749): mitogen-activated protein kinase 3 [K04371; EC 2.7.11.24]
MAPK1 (102895390): mitogen-activated protein kinase 1 [K04371; EC 2.7.11.24]
AXIN2 (102885831): axin-2 [K04385]
RAC1 (102897644): ras-related C3 botulinum toxin substrate 1 isoform X1 [K04392]
CDC42 (102889114): cell division control protein 42 homolog [K04393]
STK3 (102897363): serine/threonine-protein kinase 3 isoform X1 [K04412]
TAOK1 (102878618): serine/threonine-protein kinase TAO1 isoform X1 [K04429; EC 2.7.11.1]
TAOK3 (102885821): serine/threonine-protein kinase TAO3 isoform X1 [K04429; EC 2.7.11.1]
TAOK2 (102893746): serine/threonine-protein kinase TAO2 isoform X2 [K04429; EC 2.7.11.1]
MAP2K3 (102886389): dual specificity mitogen-activated protein kinase kinase 3 isoform X1 [K04432; EC 2.7.12.2]
MAPK10 (102885064): mitogen-activated protein kinase 10 isoform X5 [K04440; EC 2.7.11.24]
MAPK9 (102890689): mitogen-activated protein kinase 9 isoform X1 [K04440; EC 2.7.11.24]
MAPK8 (102892777): mitogen-activated protein kinase 8 isoform X1 [K04440; EC 2.7.11.24]
MAPK13 (102877720): mitogen-activated protein kinase 13 [K04441; EC 2.7.11.24]
MAPK11 (102888602): mitogen-activated protein kinase 11 isoform X1 [K04441; EC 2.7.11.24]
MAPK12 (102888845): mitogen-activated protein kinase 12 isoform X1 [K04441; EC 2.7.11.24]
MAPK14 (102895900): mitogen-activated protein kinase 14 isoform X1 [K04441; EC 2.7.11.24]
CHUK (102879469): inhibitor of nuclear factor kappa-B kinase subunit alpha [K04467; EC 2.7.11.10]
TCF7L1 (102886093): transcription factor 7-like 1 [K04490]
TCF7L2 (102880370): transcription factor 7-like 2 isoform X2 [K04491]
LEF1 (102886933): lymphoid enhancer-binding factor 1 isoform X1 [K04492]
EP300 (102881042): histone acetyltransferase p300 [K04498; EC 2.3.1.48]
CREBBP (102886172): LOW QUALITY PROTEIN: CREB-binding protein [K04498; EC 2.3.1.48]
PSEN1 (102883360): presenilin-1 [K04505; EC 3.4.23.-]
VANGL2 (102882434): vang-like protein 2 [K04510]
VANGL1 (102887360): vang-like protein 1 [K04510]
PRICKLE1 (102882072): prickle-like protein 1 [K04511]
PRICKLE4 (102882619): prickle-like protein 4 isoform X3 [K04511]
PRICKLE3 (102883599): prickle planar cell polarity protein 3 isoform X1 [K04511]
PRICKLE2 (102885107): prickle-like protein 2 [K04511]
DAAM2 (102888145): disheveled-associated activator of morphogenesis 2 isoform X2 [K04512]
DAAM1 (102892871): disheveled-associated activator of morphogenesis 1 isoform X2 [K04512]
RHOA (102891515): transforming protein RhoA [K04513]
ROCK1 (102879861): rho-associated protein kinase 1 isoform X1 [K04514; EC 2.7.11.39]
PSEN2 (102888829): presenilin-2 [K04522; EC 3.4.23.-]
CELSR1 (102891548): cadherin EGF LAG seven-pass G-type receptor 1 [K04600]
CELSR2 (102890102): cadherin EGF LAG seven-pass G-type receptor 2 [K04601]
CELSR3 (102884309): cadherin EGF LAG seven-pass G-type receptor 3 [K04602]
NFKBIA (102891056): NF-kappa-B inhibitor alpha [K04734]
RELA (102878395): transcription factor p65 [K04735]
SCN5A (102891452): voltage-gated sodium channel type V alpha [K04838]
SCN1B (107196258): voltage-gated sodium channel type I beta [K04845]
SCN2B (102896017): voltage-gated sodium channel type II beta [K04846]
SCN3B (102895054): voltage-gated sodium channel type III beta [K04847]
SCN4B (102896275): voltage-gated sodium channel type IV beta [K04848]
ERBB2 (102885300): LOW QUALITY PROTEIN: receptor tyrosine-protein kinase erbB-2 [K05083; EC 2.7.10.1]
IGF1R (102885962): insulin-like growth factor 1 receptor [K05087; EC 2.7.10.1]
PDGFRB (102887643): platelet-derived growth factor receptor beta isoform X1 [K05089; EC 2.7.10.1]
FLT4 (102889771): vascular endothelial growth factor receptor 3 [K05097; EC 2.7.10.1]
KDR (102896638): vascular endothelial growth factor receptor 2 [K05098; EC 2.7.10.1]
MET (102885990): hepatocyte growth factor receptor isoform X1 [K05099; EC 2.7.10.1]
RYK (102882125): tyrosine-protein kinase RYK isoform X1 [K05128; EC 2.7.10.1]
GABRA3 (102879456): gamma-aminobutyric acid receptor subunit alpha-3 [K05175]
GABRA5 (102886063): gamma-aminobutyric acid receptor subunit alpha-5 [K05175]
GABRA6 (102886965): gamma-aminobutyric acid receptor subunit alpha-6 [K05175]
GABRA2 (102887203): gamma-aminobutyric acid receptor subunit alpha-2 isoform X1 [K05175]
GABRA1 (102887223): gamma-aminobutyric acid receptor subunit alpha-1 isoform X2 [K05175]
GABRA4 (102887452): gamma-aminobutyric acid receptor subunit alpha-4 isoform X1 [K05175]
GABRB3 (102886303): gamma-aminobutyric acid receptor subunit beta-3 isoform X1 [K05181]
GABRB2 (102886379): gamma-aminobutyric acid receptor subunit beta-2 isoform X1 [K05181]
GABRB1 (102888038): gamma-aminobutyric acid receptor subunit beta-1 isoform X1 [K05181]
GABRD (102884448): gamma-aminobutyric acid receptor subunit delta [K05184]
GABRE (102879206): gamma-aminobutyric acid receptor subunit epsilon isoform X2 [K05185]
GABRG1 (102886943): gamma-aminobutyric acid receptor subunit gamma-1 [K05186]
GABRG2 (102887807): gamma-aminobutyric acid receptor subunit gamma-2 isoform X1 [K05186]
GABRG3 (102887895): gamma-aminobutyric acid receptor subunit gamma-3 [K05186]
GABRP (102892816): gamma-aminobutyric acid receptor subunit pi [K05189]
GABRR3 (102881852): gamma-aminobutyric acid receptor subunit rho-3 [K05190]
GABRR2 (102885977): gamma-aminobutyric acid receptor subunit rho-2 [K05190]
GABRR1 (102886220): gamma-aminobutyric acid receptor subunit rho-1 isoform X1 [K05190]
GABRQ (102881424): gamma-aminobutyric acid receptor subunit theta [K05192]
ATN1 (102895411): atrophin-1 (dentatorubral-pallidoluysian atrophy protein) [K05626]
RERE (102891463): arginine-glutamic acid dipeptide repeats protein isoform X1 [K05628]
CDH1 (102886394): cadherin-1 isoform X1 [K05689]
CTNND1 (102887974): catenin (cadherin-associated protein), delta 1 [K05690]
CTNNA3 (102881133): catenin alpha-3 [K05691]
CTNNA1 (102891804): catenin alpha-1 [K05691]
CTNNA2 (102893948): catenin alpha-2 isoform X3 [K05691]
ACTG1 (102884158): actin, cytoplasmic 2 [K05692]
ACTB (102884469): actin, cytoplasmic 1 [K05692]
ACTN4 (102884236): alpha-actinin-4 isoform X1 [K05699]
ACTN1 (102887929): alpha-actinin-1 isoform X2 [K05699]
VCL (102879421): vinculin isoform X1 [K05700]
TJP1 (102891825): LOW QUALITY PROTEIN: tight junction protein ZO-1 [K05701]
AFDN (102891465): afadin [K05702]
PTK2 (102898998): focal adhesion kinase 1 [K05725; EC 2.7.10.2]
VAV1 (102883521): proto-oncogene vav [K05730]
VAV2 (102884766): guanine nucleotide exchange factor VAV2 [K05730]
VAV3 (102886772): guanine nucleotide exchange factor VAV3 [K05730]
ARHGAP35 (102898992): rho GTPase-activating protein 35 [K05732]
ENAH (102884415): protein enabled homolog isoform X6 [K05746]
CYFIP2 (102881253): cytoplasmic FMR1-interacting protein 2 [K05749]
CYFIP1 (102884981): cytoplasmic FMR1-interacting protein 1 [K05749]
NCKAP1 (102878434): nck-associated protein 1 [K05750]
NCKAP1L (102885385): nck-associated protein 1-like isoform X1 [K05750]
ABI2 (102883763): abl interactor 2 isoform X4 [K05751]
BRK1 (102888350): protein BRICK1 [K05752]
WASF1 (102893633): wiskott-Aldrich syndrome protein family member 1 isoform X2 [K05753]
ARPC5 (102890301): actin-related protein 2/3 complex subunit 5 [K05754]
ARPC5L (102893761): actin-related protein 2/3 complex subunit 5-like protein [K05754]
ARPC4 (102885023): actin-related protein 2/3 complex subunit 4 [K05755]
ARPC3 (102885988): actin-related protein 2/3 complex subunit 3 isoform X1 [K05756]
ARPC1A (102896697): actin-related protein 2/3 complex subunit 1A [K05757]
ARPC1B (102897107): actin-related protein 2/3 complex subunit 1B [K05757]
ARPC2 (102888140): LOW QUALITY PROTEIN: actin-related protein 2/3 complex subunit 2 [K05758]
PTK2B (102886432): protein-tyrosine kinase 2-beta [K05871; EC 2.7.10.2]
PALS1 (102883835): MAGUK p55 subfamily member 5 [K06091]
MPDZ (102897296): multiple PDZ domain protein [K06095]
AMOTL1 (102878805): angiomotin like [K06104]
AMOTL2 (102886556): angiomotin like [K06104]
PSENEN (102897571): gamma-secretase subunit PEN-2 [K06170]
NCSTN (102883430): nicastrin isoform X2 [K06171]
APH1A (102881226): gamma-secretase subunit APH-1A [K06172]
APH1B (102886686): gamma-secretase subunit APH-1B [K06172]
PPP1CB (102881448): serine/threonine-protein phosphatase PP1-beta catalytic subunit [K06269; EC 3.1.3.16]
PPP1CC (102887827): serine/threonine-protein phosphatase PP1-gamma catalytic subunit [K06269; EC 3.1.3.16]
PPP1CA (102892254): serine/threonine-protein phosphatase PP1-alpha catalytic subunit [K06269; EC 3.1.3.16]
VASP (102892921): vasodilator-stimulated phosphoprotein isoform X6 [K06274]
CDH5 (102889723): cadherin-5 [K06533]
YWHAE (102885303): 14-3-3 protein epsilon isoform X1 [K06630]
MOB1A (102884712): MOB kinase activator 1 [K06685]
MOB1B (102889749): MOB kinase activator 1 [K06685]
ADAM10 (102895434): disintegrin and metalloproteinase domain-containing protein 10 [K06704; EC 3.4.24.81]
CDH2 (102879530): cadherin-2 isoform X1 [K06736]
CDH3 (102886151): cadherin 3, type 1, P-cadherin [K06796]
CDH4 (102891490): cadherin 4, type 1, R-cadherin [K06797]
CDH7 (102899001): cadherin 7, type 2 [K06799]
CDH8 (102879233): cadherin 8, type 2 [K06800]
102896762: cadherin 10, type 2, T2-cadherin [K06802]
CDH11 (102889474): cadherin 11, type 2, OB-cadherin [K06803]
CDH12 (102897011): cadherin 12, type 2, N-cadherin 2 [K06804]
CDH18 (102897407): cadherin 18, type 2 [K06805]
CDH19 (102877901): cadherin 19, type 2 [K06806]
CDH20 (102895243): cadherin 20, type 2 [K06807]
CDH13 (102889305): cadherin-13 isoform X1 [K06808]
CDH15 (102893722): cadherin 15, M-cadherin [K06809]
CDH16 (102881276): cadherin 16, KSP-cadherin [K06810]
CDH17 (102891269): cadherin 17, LI cadherin [K06811]
CDH22 (102883009): cadherin 22 [K06812]
102896542: cadherin-23 [K06813]
IKBKB (102893261): inhibitor of nuclear factor kappa-B kinase subunit beta isoform X1 [K07209; EC 2.7.11.10]
IKBKG (102880203): NF-kappa-B essential modulator isoform X1 [K07210]
GJA1 (102887813): gap junction alpha-1 protein [K07372]
DSG1 (102891480): desmoglein 1 [K07596]
DSG2 (102878764): desmoglein 2 [K07597]
DSG3 (102891239): desmoglein 3 [K07598]
DSG4 (102879020): desmoglein 4 [K07599]
DSC1 (102891719): desmocollin 1 [K07600]
DSC2 (102892127): desmocollin-2 isoform X1 [K07601]
DSC3 (102892538): desmocollin 3 [K07602]
KRT26 (102877700): keratin, type I cytoskeletal 26 [K07604]
KRT18 (102877939): keratin, type I cytoskeletal 18 [K07604]
KRT25 (102877944): keratin, type I cytoskeletal 25 [K07604]
102878037: keratin, type I cytoskeletal 42 [K07604]
KRT24 (102878198): keratin, type I cytoskeletal 24 [K07604]
KRT32 (102878281): keratin, type I cuticular Ha2 [K07604]
102878530: LOW QUALITY PROTEIN: keratin, type I cuticular Ha7 [K07604]
102878791: keratin, type I cuticular Ha1 [K07604]
KRT23 (102881088): keratin, type I cytoskeletal 23 [K07604]
102891421: keratin, type I cytoskeletal 17 [K07604]
102891661: keratin, type I cytoskeletal 16 [K07604]
102891897: LOW QUALITY PROTEIN: keratin, type I cytoskeletal 14 [K07604]
KRT15 (102892146): keratin, type I cytoskeletal 15 [K07604]
KRT19 (102892399): keratin, type I cytoskeletal 19 [K07604]
102892644: keratin, type I cytoskeletal 13 [K07604]
KRT36 (102892892): keratin, type I cuticular Ha6 [K07604]
KRT35 (102893127): keratin, type I cuticular Ha5 [K07604]
102893377: keratin, type I cuticular Ha8 [K07604]
102893625: LOW QUALITY PROTEIN: keratin, type I cuticular Ha4 [K07604]
102893869: keratin, type I cuticular Ha3-I [K07604]
102894109: keratin, type I cuticular Ha3-I [K07604]
KRT40 (102897152): keratin, type I cytoskeletal 40 [K07604]
KRT39 (102897397): keratin, type I cytoskeletal 39 [K07604]
KRT20 (102897638): LOW QUALITY PROTEIN: keratin, type I cytoskeletal 20 [K07604]
KRT12 (102897884): keratin, type I cytoskeletal 12 [K07604]
KRT10 (102898139): keratin, type I cytoskeletal 10 [K07604]
KRT28 (102898391): keratin, type I cytoskeletal 28 [K07604]
KRT27 (102898639): keratin, type I cytoskeletal 27 [K07604]
107196588: keratin, type I cuticular Ha7-like isoform X1 [K07604]
KRT8 (102878192): keratin, type II cytoskeletal 8 [K07605]
KRT78 (102878445): keratin, type II cytoskeletal 78 [K07605]
KRT79 (102878697): keratin, type II cytoskeletal 79 [K07605]
KRT4 (102878947): keratin, type II cytoskeletal 4 [K07605]
KRT3 (102879204): keratin, type II cytoskeletal 3 [K07605]
102879454: keratin, type II cytoskeletal 2 oral isoform X1 [K07605]
KRT77 (102879958): keratin, type II cytoskeletal 1b [K07605]
KRT2 (102880201): keratin, type II cytoskeletal 2 epidermal [K07605]
KRT1 (102880460): keratin, type II cytoskeletal 1 [K07605]
102880710: keratin, type II cytoskeletal 73 [K07605]
KRT72 (102880973): keratin, type II cytoskeletal 72 isoform X1 [K07605]
KRT74 (102881422): keratin, type II cytoskeletal 74 [K07605]
102881681: keratin, type II cytoskeletal 71 [K07605]
KRT5 (102881939): keratin, type II cytoskeletal 5 [K07605]
KRT6A (102882183): keratin, type II cytoskeletal 6C isoform X1 [K07605]
102882764: keratin, type II cytoskeletal 5-like [K07605]
KRT7 (102883183): keratin, type II cytoskeletal 7 [K07605]
102883434: LOW QUALITY PROTEIN: keratin, type II microfibrillar, component 7C [K07605]
102883695: keratin, type II cuticular Hb4 isoform X1 [K07605]
KRT80 (102884114): keratin, type II cytoskeletal 80 isoform X1 [K07605]
102891094: keratin, type II cytoskeletal 6A [K07605]
KRT82 (102891332): keratin, type II cuticular Hb2 [K07605]
102891571: keratin, type II cuticular Hb6 [K07605]
102892550: LOW QUALITY PROTEIN: keratin, type II cuticular Hb1-like [K07605]
VIM (102879983): vimentin [K07606]
DES (102898563): desmin [K07610]
KRAS (102895590): GTPase KRas isoform X1 [K07827]
NRAS (102885950): GTPase NRas isoform X2 [K07828]
RRAS (102881941): ras-related protein R-Ras [K07829]
RRAS2 (102881508): ras-related protein R-Ras2 [K07830]
MRAS (102879891): ras-related protein M-Ras [K07831]
RAC2 (102885507): ras-related C3 botulinum toxin substrate 2 [K07860]
RAC3 (102887421): ras-related C3 botulinum toxin substrate 3 [K07861]
LATS2 (102894531): serine/threonine-protein kinase LATS2 [K08791; EC 2.7.11.1]
LATS1 (102897285): serine/threonine-protein kinase LATS1 [K08791; EC 2.7.11.1]
CSNK1A1 (102884974): casein kinase I isoform X3 [K08957; EC 2.7.11.1]
TEAD2 (102882768): transcriptional enhancer factor TEF-4 isoform X2 [K09448]
TEAD1 (102890463): transcriptional enhancer factor TEF-1 isoform X11 [K09448]
TEAD4 (102895284): transcriptional enhancer factor TEF-3 isoform X3 [K09448]
TEAD3 (102897743): transcriptional enhancer factor TEF-5 isoform X1 [K09448]
JUP (102890702): junction plakoglobin isoform X2 [K10056]
MYO1A (102884655): unconventional myosin-Ia [K10356]
MYO1C (102885966): unconventional myosin-Ic isoform X2 [K10356]
MYO1G (102886159): unconventional myosin-Ig [K10356]
MYO1B (102887283): LOW QUALITY PROTEIN: unconventional myosin-Ib [K10356]
MYO1E (102892286): unconventional myosin-Ie [K10356]
MYO1H (102892707): unconventional myosin-Ih [K10356]
MYO1F (102897946): LOW QUALITY PROTEIN: unconventional myosin-If [K10356]
MYO1D (102898061): unconventional myosin-Id isoform X1 [K10356]
MYO7A (102885065): unconventional myosin-VIIa [K10359]
102882001: LOW QUALITY PROTEIN: formin-1 [K10367]
DSP (102879486): LOW QUALITY PROTEIN: desmoplakin [K10381]
PKP1 (102891177): plakophilin-1 [K10387]
PKP2 (102883913): plakophilin 2 [K12642]
ERBIN (102898344): erbb2-interacting protein [K12796]
PPP1R1B (102886873): protein phosphatase 1 regulatory subunit 1B isoform X1 [K15494]
YWHAB (102880620): 14-3-3 protein beta/alpha [K16197]
YWHAZ (102893263): 14-3-3 protein zeta/delta [K16197]
YWHAQ (102894826): 14-3-3 protein theta [K16197]
YWHAH (102878861): 14-3-3 protein eta [K16198]
YWHAG (102895426): 14-3-3 protein gamma [K16198]
102890116: protocadherin alpha-7 [K16493]
102890369: LOW QUALITY PROTEIN: protocadherin alpha-13 [K16493]
102890611: protocadherin alpha-12 [K16493]
102890844: protocadherin alpha-10 [K16493]
102891089: protocadherin alpha-10 [K16493]
102891327: protocadherin alpha-8-like [K16493]
102891806: protocadherin alpha-5 [K16493]
102892051: protocadherin alpha-1-like [K16493]
PCDHAC1 (102898472): protocadherin alpha-C1 [K16493]
107195259: LOW QUALITY PROTEIN: protocadherin alpha-2-like [K16493]
107195260: protocadherin alpha-3-like [K16493]
107196477: protocadherin alpha-11-like [K16493]
112471913: protocadherin alpha-4-like [K16493]
PCDHAC2 (112471935): protocadherin alpha-C2 [K16493]
PCDHB6 (102877865): protocadherin beta-6 [K16494]
PCDHB8 (102878114): protocadherin beta-8 [K16494]
102889108: protocadherin beta-16 [K16494]
107196495: protocadherin beta-5 [K16494]
107196502: protocadherin beta-12-like [K16494]
112471911: protocadherin gamma-B7-like [K16496]
PCDH9 (102887924): LOW QUALITY PROTEIN: protocadherin-9 [K16498]
PCDH20 (102892603): protocadherin-20 [K16498]
PCDH11X (102894522): protocadherin-11 X-linked isoform X1 [K16498]
PCDH1 (102897066): protocadherin-1 [K16498]
PCDH7 (102898033): protocadherin-7 isoform X4 [K16498]
PCDH10 (102878675): protocadherin 12/17/18, delta 2 [K16499]
PCDH18 (102878924): protocadherin 12/17/18, delta 2 [K16499]
102880768: protocadherin 12/17/18, delta 2 [K16499]
PCDH19 (102882085): protocadherin 12/17/18, delta 2 [K16499, K28837]
PCDH17 (102893344): protocadherin 12/17/18, delta 2 [K16499]
PCDH12 (102896382): protocadherin 12/17/18, delta 2 [K16499]
102885755: protocadherin-15 [K16500]
FAT1 (102883996): protocadherin Fat 1 isoform X2 [K16506]
FAT2 (102894967): protocadherin Fat 2 [K16506]
FAT3 (102895901): protocadherin Fat 3 [K16506]
DCHS1 (102880947): protocadherin-16/23 [K16507]
DCHS2 (102893222): protocadherin-16/23 [K16507]
FAT4 (102884681): protocadherin Fat 4 [K16669]
AJUBA (102884833): LIM domain-containing protein ajuba isoform X1 [K16682]
LIMD1 (102888992): LIM domain-containing protein 1 [K16682]
WTIP (102895476): Wilms tumor protein 1-interacting protein isoform X4 [K16682]
NF2 (102886953): LOW QUALITY PROTEIN: merlin [K16684]
WWC1 (102892649): protein KIBRA [K16685]
SAV1 (102888026): scaffold protein salvador [K16686]
YAP1 (102893390): transcriptional coactivator YAP1 [K16687]
WWTR1 (102893064): WW domain-containing transcription regulator protein 1 [K16820]
ACTR2 (102896516): actin-related protein 2 [K17260]
ROCK2 (102897424): rho-associated protein kinase 2 [K17388; EC 2.7.11.39]
ACTR3 (102883423): actin-related protein 3 [K18584]
ACTR3B (102897124): actin-related protein 3B isoform X1 [K18584]
SHOC2 (102882087): leucine-rich repeat protein SHOC2 [K19613]
ANKRD6 (102884475): ankyrin repeat domain-containing protein 6 isoform X1 [K21435]
USH1C (102883436): harmonin [K21877]
USH1G (102882896): Usher syndrome type-1G protein [K21878]
TMC2 (102885866): transmembrane channel-like protein [K21988]
TMC4 (102886474): transmembrane channel-like protein [K21988]
TMC7 (102886903): transmembrane channel-like protein [K21988]
TMC5 (102887164): transmembrane channel-like protein [K21988]
TMC3 (102888131): transmembrane channel-like protein [K21988]
TMC8 (102888578): transmembrane channel-like protein [K21988]
TMC6 (102888984): transmembrane channel-like protein [K21988]
TMC1 (102894845): transmembrane channel-like protein [K21988]
LIMA1 (102879851): LIM domain and actin-binding protein 1 [K23026]
EVL (102883029): Ena/VASP-like protein [K23487]
CTNND2 (102886759): catenin delta-2 isoform X1 [K23491]
CIB2 (102897880): calcium and integrin-binding protein 2 [K23837]
LHFPL5 (102878719): LHFPL tetraspan subfamily member protein [K23893]
LHFPL1 (102878970): LHFPL tetraspan subfamily member protein [K23893]
LHFPL4 (102882739): LHFPL tetraspan subfamily member protein [K23893]
LHFPL6 (102885342): LHFPL tetraspan subfamily member protein [K23893]
LHFPL2 (102895661): LHFPL tetraspan subfamily member protein [K23893]
LHFPL3 (102897889): LHFPL tetraspan subfamily member protein [K23893]
TMIE (102892103): transmembrane inner ear expressed protein [K23907]
PKP3 (102895233): plakophilin 3 [K28841]

Name of this pathway: Cadherin signaling - Pteropus alecto (black flying fox)
KEGG pathway pale04519
